Chromatin organisation > nucleosome remodeling > SWR1 chromatin remodeling complex > SWR1/NuA4-complexes shared module > component YAF9
Setaria italica, MapMan bin assignment (PLAZA 5.0)

Identifier: 12.4.4.7.2
Parent bin: Chromatin organisation > nucleosome remodeling > SWR1 chromatin remodeling complex > SWR1/NuA4-complexes shared module

Genes assigned to this bin (1):
- Seita.4G026600
